# Nicotinate and nicotinamide metabolism - Aminobacterium colombiense
KEGG pathway aco00760
Organism: Aminobacterium colombiense (Prokaryotes > Bacteria > Synergistota > Aminobacterium)
The steps and any description are KEGG's general ones. This genome's genes are matched to them by orthology.
Class: Metabolism > Metabolism of cofactors and vitamins

Reactions:
* Maleic acid <=> Fumarate (R01087, EC 5.2.1.1). Catalysed by maleate isomerase: Amico_0502, Amico_0505.
* Nicotinate D-ribonucleotide <=> Deamino-NAD+. ATP + Nicotinate D-ribonucleotide <=> Diphosphate + Deamino-NAD+ (R03005, EC 2.7.7.18). Catalysed by nicotinate-nucleotide adenylyltransferase: Amico_0842.
* Deamino-NAD+ => NAD+. ATP + Deamino-NAD+ + Ammonia <=> AMP + Diphosphate + NAD+ (R00189, EC 6.3.1.5). Catalysed by NAD+ synthase: Amico_0868.
* (2R,3S)-2,3-Dimethylmalate <=> Propanoate + Pyruvate (R01355, EC 4.1.3.32). Catalysed by 2,3-dimethylmalate lyase: Amico_1318.
* Nicotinate D-ribonucleotide <=> Nicotinate. Nicotinate D-ribonucleotide + Diphosphate + ADP + Orthophosphate <=> Nicotinate + 5-Phospho-alpha-D-ribose 1-diphosphate + ATP + H2O + H+ (R01724, EC 6.3.4.21). Catalysed by nicotinate phosphoribosyltransferase: Amico_0297.
* Nicotinate D-ribonucleotide => Nicotinate D-ribonucleoside. Nicotinate D-ribonucleotide + H2O <=> Nicotinate D-ribonucleoside + Orthophosphate (R03346, EC 3.1.3.5). Catalysed by 5'/3'-nucleotidase: Amico_1175; 5'-nucleotidase / UDP-sugar diphosphatase: Amico_1571.
* Nicotinate D-ribonucleoside <=> Nicotinate. Nicotinate D-ribonucleoside + Orthophosphate <=> Nicotinate + alpha-D-Ribose 1-phosphate + H+ (R02295, EC 2.4.2.1). Catalysed by purine-nucleoside phosphorylase: Amico_1013.
* Deamino-NAD+ => Nicotinate D-ribonucleotide. Deamino-NAD+ + H2O <=> AMP + Nicotinate D-ribonucleotide (R03004, EC 3.6.1.22, 3.6.1.9). Catalysed by NAD+ diphosphatase: Amico_1821; nucleoside triphosphate diphosphatase: Amico_0750.
* Nicotinamide => Nicotinate. Nicotinamide + H2O <=> Nicotinate + Ammonia (R01268, EC 3.5.1.19). Catalysed by nicotinamidase/pyrazinamidase: Amico_1249.
* NAD+ => Nicotinamide D-ribonucleotide. NAD+ + H2O <=> AMP + Nicotinamide D-ribonucleotide (R00103, EC 3.6.1.22, 3.6.1.9). Catalysed by NAD+ diphosphatase: Amico_1821; nucleoside triphosphate diphosphatase: Amico_0750.
* Nicotinamide D-ribonucleotide <=> NAD+. ATP + Nicotinamide D-ribonucleotide <=> Diphosphate + NAD+ (R00137, EC 2.7.7.18). Catalysed by nicotinate-nucleotide adenylyltransferase: Amico_0842.
* NAD+ => NADP+. ATP + NAD+ <=> ADP + NADP+ (R00104, EC 2.7.1.23). Catalysed by NAD+ kinase: Amico_0848.
* NAD+ => Nicotinamide. NAD+ + Histone N6-acetyl-L-lysine + H2O <=> Nicotinamide + Histone-L-lysine + O-Acetyl-ADP-ribose + H+ (R10633, EC 2.3.1.286). Catalysed by NAD-dependent protein deacetylase/lipoamidase: Amico_1280, Amico_0395.
* NAD+ => Nicotinamide. NAD+ + Protein N6-acetyl-L-lysine + H2O <=> Nicotinamide + Protein lysine + O-Acetyl-ADP-ribose + H+ (R10634, EC 2.3.1.286). Catalysed by NAD-dependent protein deacetylase/lipoamidase: Amico_1280, Amico_0395.
* Nicotinamide D-ribonucleotide => Nicotinamide-beta-riboside. Nicotinamide D-ribonucleotide + H2O <=> Nicotinamide-beta-riboside + Orthophosphate (R02323, EC 3.1.3.5). Catalysed by 5'/3'-nucleotidase: Amico_1175; 5'-nucleotidase / UDP-sugar diphosphatase: Amico_1571.
* Nicotinamide-beta-riboside <=> Nicotinamide. Nicotinamide-beta-riboside + Orthophosphate <=> Nicotinamide + alpha-D-Ribose 1-phosphate (R02294, EC 2.4.2.1). Catalysed by purine-nucleoside phosphorylase: Amico_1013.
